# Cell wall organisation > cellulose > cellulose synthase complex (CSC) > microtubule-dependent CSC insertion > regulatory protein (CMU)

Organism: Lolium perenne
Source: MapMan bin assignment (PLAZA 5.0)

Genes assigned to this bin (2):
- V3.Lp_chr6_0G14316
- V3.Lp_chr6_0G816

Identifier: 21.1.1.4.3
Parent bin: Cell wall organisation > cellulose > cellulose synthase complex (CSC) > microtubule-dependent CSC insertion
